L-isoleucine biosynthesis in Pseudomassariella vexata

Class: Amino-acid biosynthesis. Proteins placed by automatic annotation (unreviewed entries).

Sub-pathway: 2-oxobutanoate from L-threonine
Step 1 of 1: threonine ammonia-lyase (EC 4.3.1.19). Genes: BCR38DRAFT_461127 (A0A1Y2DFF4)
  L-threonine = 2-oxobutanoate + NH4(+) [RHEA:22108]

Sub-pathway: L-isoleucine from 2-oxobutanoate
Step 1 of 4: acetolactate synthase (EC 2.2.1.6). Genes: BCR38DRAFT_444273 (A0A1Y2DLS5)
  2 pyruvate + H(+) = (2S)-2-acetolactate + CO2 [RHEA:25249]
Step 2 of 4: ketol-acid reductoisomerase (NADP(+)) (EC 1.1.1.86); ketol-acid reductoisomerase [NAD(P)(+)] (EC 1.1.1.383). Genes: BCR38DRAFT_424218 (A0A1Y2EAZ0)
  (2R)-2,3-dihydroxy-3-methylbutanoate + NADP(+) = (2S)-2-acetolactate + NADPH + H(+) [RHEA:22068]
  (2R,3R)-2,3-dihydroxy-3-methylpentanoate + NADP(+) = (S)-2-ethyl-2-hydroxy-3-oxobutanoate + NADPH + H(+) [RHEA:13493]
Step 3 of 4: dihydroxy-acid dehydratase (EC 4.2.1.9). Genes: BCR38DRAFT_436425 (A0A1Y2DVK4)
  (2R)-2,3-dihydroxy-3-methylbutanoate = 3-methyl-2-oxobutanoate + H2O [RHEA:24809]
  (2R,3R)-2,3-dihydroxy-3-methylpentanoate = (S)-3-methyl-2-oxopentanoate + H2O [RHEA:27694]
Step 3 of 4: dihydroxy-acid dehydratase (EC 4.2.1.9). Genes: BCR38DRAFT_453672 (A0A1Y2EHG3)
  (2R,3R)-2,3-dihydroxy-3-methylpentanoate = (S)-3-methyl-2-oxopentanoate + H2O [RHEA:27694]
  (2R)-2,3-dihydroxy-3-methylbutanoate = 3-methyl-2-oxobutanoate + H2O [RHEA:24809]

Not placed at a step:
Other members. Genes: BCR38DRAFT_392351 (A0A1Y2DXS5)
